Nitrogen metabolism - Candidatus Pantoea carbekii US
KEGG pathway pck00910
Organism: Candidatus Pantoea carbekii US (Prokaryotes > Bacteria > Enterobacteria > Pantoea)
Genes are placed on KEGG's reference pathway by orthology. The organism may not use every step.
Class: Metabolism > Energy metabolism

[Reactions]
Ammonia => L-Glutamine. ATP + L-Glutamate + Ammonia <=> ADP + Orthophosphate + L-Glutamine (R00253, EC 6.3.1.2). Catalysed by glutamine synthetase: BMSBPS_0541.
L-Glutamate <=> Ammonia. L-Glutamate + NAD+ + H2O <=> 2-Oxoglutarate + Ammonia + NADH + H+ (R00243, EC 1.4.1.3). Catalysed by glutamate dehydrogenase (NAD(P)+): gdhA (BMSBPS_p0006).
L-Glutamate <=> Ammonia. L-Glutamate + NADP+ + H2O <=> 2-Oxoglutarate + Ammonia + NADPH + H+ (R00248, EC 1.4.1.3). Catalysed by glutamate dehydrogenase (NAD(P)+): gdhA.
